Glycogen biosynthesis in Deinococcus psychrotolerans

Class: Glycan biosynthesis. Proteins placed by automatic annotation (unreviewed entries).

Member: glucose-1-phosphate adenylyltransferase (EC 2.7.7.27). Genes: glgC (EHF33_00060, A0A3G8YAV5)
  alpha-D-glucose 1-phosphate + ATP + H(+) = ADP-alpha-D-glucose + diphosphate [RHEA:12120]
Member: starch synthase (EC 2.4.1.21). Genes: glgA (EHF33_08275, A0A3G8YJQ9)
  [(1->4)-alpha-D-glucosyl](n) + ADP-alpha-D-glucose = [(1->4)-alpha-D-glucosyl](n+1) + ADP + H(+) [RHEA:18189]
Other members. Genes: glgB (EHF33_06970, A0A3G8YB36)
